Protein modification > phosphorylation > protein serine/threonine phosphatase superfamily > PPP Fe-Zn-dependent phosphatase families
Gossypium hirsutum, MapMan bin assignment (PLAZA 5.0)

Identifier: 18.4.25.1
Parent bin: Protein modification > phosphorylation > protein serine/threonine phosphatase superfamily
Child terms with annotated genes: Protein modification > phosphorylation > protein serine/threonine phosphatase superfamily > PPP Fe-Zn-dependent phosphatase families > PP1-class phosphatase (21); Protein modification > phosphorylation > protein serine/threonine phosphatase superfamily > PPP Fe-Zn-dependent phosphatase families > PP2A-class  phosphatase complexes (97); Protein modification > phosphorylation > protein serine/threonine phosphatase superfamily > PPP Fe-Zn-dependent phosphatase families > PP4-class phosphatase complex (18); Protein modification > phosphorylation > protein serine/threonine phosphatase superfamily > PPP Fe-Zn-dependent phosphatase families > PP5-class phosphatase (4); Protein modification > phosphorylation > protein serine/threonine phosphatase superfamily > PPP Fe-Zn-dependent phosphatase families > PP6-class phosphatase (6); Protein modification > phosphorylation > protein serine/threonine phosphatase superfamily > PPP Fe-Zn-dependent phosphatase families > PP7-class phosphatase (2); Protein modification > phosphorylation > protein serine/threonine phosphatase superfamily > PPP Fe-Zn-dependent phosphatase families > PPKL-class phosphatase (BSU/BSL) (10); Protein modification > phosphorylation > protein serine/threonine phosphatase superfamily > PPP Fe-Zn-dependent phosphatase families > Shewanella-like phosphatase (SLP) (4)

Protein modification > phosphorylation > protein serine/threonine phosphatase superfamily > PPP Fe-Zn-dependent phosphatase families > PP1-class phosphatase (21):
- Gohir.D13G173400
- Gohir.D07G104900
- Gohir.D09G227700
- Gohir.D03G078800
- Gohir.A02G039100
- Gohir.A05G092400
- Gohir.A11G294000
- Gohir.A08G208400
- Gohir.D05G093200
- Gohir.A03G045900
- Gohir.D11G278800
- Gohir.D08G225200
- Gohir.A10G224100
- Gohir.A02G105000
- Gohir.A02G089400
- Gohir.D10G237100
- Gohir.D03G121300
- Gohir.D02G045200
- Gohir.A09G226800
- Gohir.A13G168100
- Gohir.A07G100900

Protein modification > phosphorylation > protein serine/threonine phosphatase superfamily > PPP Fe-Zn-dependent phosphatase families > PP2A-class  phosphatase complexes (97):
Gohir.D13G071000 Gohir.D05G044900 Gohir.A07G022124 Gohir.A12G273100 Gohir.A07G225700 Gohir.D04G181100 Gohir.A06G088500 Gohir.A11G065100 Gohir.A08G237000 Gohir.D13G172700 Gohir.D05G000700 Gohir.A07G214100 Gohir.A13G167200 Gohir.A11G153600 Gohir.D11G069401 Gohir.D11G160400 Gohir.D01G188800 Gohir.D08G022000 Gohir.D09G140700 Gohir.D08G257600 Gohir.D11G004900 Gohir.A11G005800 Gohir.A10G061900 Gohir.A01G212900 Gohir.D05G252800
Gohir.D06G058200 Gohir.A08G094486 Gohir.D07G232900 Gohir.A08G217600 Gohir.D06G088200 Gohir.D13G202400 Gohir.A10G110600 Gohir.D04G109700 Gohir.D08G106400 Gohir.A11G323700 Gohir.D11G342800 Gohir.A05G133900 Gohir.A01G133800 Gohir.A09G080400 Gohir.A05G043200 Gohir.D02G153700 Gohir.D09G033500 Gohir.D12G172100 Gohir.A03G130000 Gohir.D05G022300 Gohir.D01G201600 Gohir.D07G193300 Gohir.A12G168500 Gohir.D04G136400 Gohir.A07G150200
Gohir.D12G273800 Gohir.A11G028180 Gohir.A01G142300 Gohir.D07G220600 Gohir.D11G031400 Gohir.D10G063500 Gohir.A04G054021 Gohir.D03G056900 Gohir.A12G266100 Gohir.D11G257200 Gohir.D09G230400 Gohir.D10G156200 Gohir.A07G186875 Gohir.A04G096600 Gohir.D01G130200 Gohir.A05G251000 Gohir.D08G106500 Gohir.A01G198600 Gohir.D07G156500 Gohir.A12G174600 Gohir.A04G071000 Gohir.A09G033300 Gohir.D10G168300 Gohir.A05G320300 Gohir.A07G186800
Gohir.D05G322500 Gohir.A04G138100 Gohir.A02G115900 Gohir.D04G094400 Gohir.D12G177300 Gohir.D07G022700 Gohir.A09G144901 Gohir.A11G247000 Gohir.D08G234600 Gohir.A08G011500 Gohir.D07G042700 Gohir.A13G053582 Gohir.A13G213000 Gohir.A10G161800 Gohir.A07G038600 Gohir.D05G135900 Gohir.D01G117400 Gohir.D12G266300 Gohir.A06G060000 Gohir.A13G197100 Gohir.A05G020975 Gohir.D09G080400

Protein modification > phosphorylation > protein serine/threonine phosphatase superfamily > PPP Fe-Zn-dependent phosphatase families > PP4-class phosphatase complex (18):
- Gohir.A02G053800
- Gohir.A04G011600
- Gohir.A04G075750
- Gohir.A07G163250
- Gohir.A07G176900
- Gohir.A08G154600
- Gohir.A09G235300
- Gohir.A10G171100
- Gohir.A13G136200
- Gohir.D01G120132
- Gohir.D02G058450
- Gohir.D02G058501
- Gohir.D05G375000
- Gohir.D06G092933
- Gohir.D07G184401
- Gohir.D09G236100
- Gohir.D10G178200
- Gohir.D13G140600

Protein modification > phosphorylation > protein serine/threonine phosphatase superfamily > PPP Fe-Zn-dependent phosphatase families > PP5-class phosphatase (4):
Gohir.A07G070900, Gohir.A10G100700, Gohir.D07G075500, Gohir.D10G088200

Protein modification > phosphorylation > protein serine/threonine phosphatase superfamily > PPP Fe-Zn-dependent phosphatase families > PP6-class phosphatase (6):
- Gohir.A01G012000
- Gohir.A03G167800
- Gohir.A04G109600
- Gohir.D01G013200
- Gohir.D02G190900
- Gohir.D04G149800

Protein modification > phosphorylation > protein serine/threonine phosphatase superfamily > PPP Fe-Zn-dependent phosphatase families > PP7-class phosphatase (2):
Gohir.A07G172400, Gohir.D07G179200

Protein modification > phosphorylation > protein serine/threonine phosphatase superfamily > PPP Fe-Zn-dependent phosphatase families > PPKL-class phosphatase (BSU/BSL) (10):
- Gohir.A05G077800
- Gohir.A08G007100
- Gohir.A08G044500
- Gohir.A09G100200
- Gohir.A11G118900
- Gohir.D05G080600
- Gohir.D08G017200
- Gohir.D08G054200
- Gohir.D09G099600
- Gohir.D11G123800

Protein modification > phosphorylation > protein serine/threonine phosphatase superfamily > PPP Fe-Zn-dependent phosphatase families > Shewanella-like phosphatase (SLP) (4):
- Gohir.D13G240500
- Gohir.D09G212200
- Gohir.A09G213606
- Gohir.A13G234800
